# Coenzyme metabolism > tetrahydrofolate metabolism > tetrahydrofolate (THF) interconversions > 10-formyl-THF synthetase

Organism: Medicago truncatula
Source: MapMan bin assignment (PLAZA 5.0)

Genes assigned to this bin (2):
- Medtr1g116140
- Medtr5g059390

Identifier: 7.5.7.1
Parent bin: Coenzyme metabolism > tetrahydrofolate metabolism > tetrahydrofolate (THF) interconversions
